Purine nucleoside salvage in Tortispora caseinolytica NRRL Y-17796

Class: Purine metabolism. Proteins placed by automatic annotation (unreviewed entries).

Member: purine-nucleoside phosphorylase (EC 2.4.2.1). Genes: CANCADRAFT_30169 (A0A1E4TJD6)
  a purine D-ribonucleoside + phosphate = a purine nucleobase + alpha-D-ribose 1-phosphate [RHEA:19805]
